A KEGG organism pathway
Organism: Tetrapisispora phaffii (Eukaryotes > Fungi > Ascomycetes > Saccharomycetes)
Derived from the reference map by orthology, which does not show that the pathway is active here.

[Genes]
* TPHA0C00140 (TPHA_0C00140): hypothetical protein [K01934; EC 6.3.3.2]
* TPHA0A03820 (TPHA_0A03820): hypothetical protein [K00288; EC 1.5.1.5, 3.5.4.9, 6.3.4.3]
* TPHA0A04840 (TPHA_0A04840): hypothetical protein [K00288; EC 1.5.1.5, 3.5.4.9, 6.3.4.3]
* TPHA0C01840 (TPHA_0C01840): hypothetical protein [K25004; EC 1.5.1.53]
* TPHA0J01830 (TPHA_0J01830): hypothetical protein [K25004; EC 1.5.1.53]
* TPHA0A05620 (TPHA_0A05620): hypothetical protein [K05665; EC 7.6.2.3]
* TPHA0C00960 (TPHA_0C00960): hypothetical protein [K05665; EC 7.6.2.3]
* TPHA0F00410 (TPHA_0F00410): hypothetical protein [K05665; EC 7.6.2.3]
* TPHA0O01000 (TPHA_0O01000): hypothetical protein [K05681]
* TPHA0G01620 (TPHA_0G01620): hypothetical protein [K01930; EC 6.3.2.17]
* TPHA0G01680 (TPHA_0G01680): hypothetical protein [K00287; EC 1.5.1.3]
* TPHA0D00410 (TPHA_0D00410): hypothetical protein [K00600; EC 2.1.2.1]
* TPHA0O01370 (TPHA_0O01370): hypothetical protein [K00600; EC 2.1.2.1]
* TPHA0P00240 (TPHA_0P00240): hypothetical protein [K00600; EC 2.1.2.1]
* TPHA0J01450 (TPHA_0J01450): hypothetical protein [K00560; EC 2.1.1.45]
* TPHA0G03760 (TPHA_0G03760): hypothetical protein [K00547; EC 2.1.1.10]
* TPHA0I00260 (TPHA_0I00260): hypothetical protein [K00547; EC 2.1.1.10]

This pathway is Folate transport and metabolism - Tetrapisispora phaffii.
KEGG pathway tpf04981
Class: Organismal Systems > Digestive system
